L-arginine biosynthesis in Pseudobacteriovorax antillogorgiicola

Class: Amino-acid biosynthesis. Proteins placed by automatic annotation (unreviewed entries).

Sub-pathway: N(2)-acetyl-L-ornithine from L-glutamate
Step 2 of 4: acetylglutamate kinase (EC 2.7.2.8). Genes: argB (SAMN06296036_11539, A0A1Y6C9A4)
  N-acetyl-L-glutamate + ATP = N-acetyl-L-glutamyl 5-phosphate + ADP [RHEA:14629]
Step 3 of 4: N-acetyl-gamma-glutamyl-phosphate reductase (EC 1.2.1.38). Genes: argC (SAMN06296036_11542, A0A1Y6C9L5)
  N-acetyl-L-glutamate 5-semialdehyde + phosphate + NADP(+) = N-acetyl-L-glutamyl 5-phosphate + NADPH + H(+) [RHEA:21588]

Sub-pathway: carbamoyl phosphate from bicarbonate
Step 1 of 1: carbamoyl-phosphate synthase (glutamine-hydrolyzing) (EC 6.3.5.5). Genes: carA (SAMN06296036_12750, A0A1Y6CRU7)
  hydrogencarbonate + L-glutamine + 2 ATP + H2O = carbamoyl phosphate + L-glutamate + 2 ADP + phosphate + 2 H(+) [RHEA:18633]
  L-glutamine + H2O = L-glutamate + NH4(+) [RHEA:15889]

Sub-pathway: L-arginine from L-ornithine and carbamoyl phosphate
Step 2 of 3: argininosuccinate synthase (EC 6.3.4.5). Genes: argG (SAMN06296036_102125, A0A1Y6B6F8)
  L-citrulline + L-aspartate + ATP = 2-(N(omega)-L-arginino)succinate + AMP + diphosphate + H(+) [RHEA:10932]
Step 3 of 3: argininosuccinate lyase (EC 4.3.2.1). Genes: argH (SAMN06296036_102126, A0A1Y6B8V0)
  2-(N(omega)-L-arginino)succinate = fumarate + L-arginine [RHEA:24020]

Not placed at a step:
Member: N-succinylornithine carbamoyltransferase (EC 2.1.3.11). Genes: argF' (SAMN06296036_11540, A0A1Y6C7K0)
  N(2)-succinyl-L-ornithine + carbamoyl phosphate = N(2)-succinyl-L-citrulline + phosphate + H(+) [RHEA:25884]
Other members. Genes: argR (SAMN06296036_102124, A0A1Y6BAT8)
